Organism: Digitaria exilis
Source: MapMan bin assignment (PLAZA 5.0)

Subunit delta (2):
Dexi1A01G0029020, Dexi1B01G0026450

MapMan bin: Photosynthesis > photophosphorylation > ATP synthase complex > peripheral CF1 subcomplex
Identifier: 1.1.9.2
Parent bin: Photosynthesis > photophosphorylation > ATP synthase complex
Child terms with annotated genes: Photosynthesis > photophosphorylation > ATP synthase complex > peripheral CF1 subcomplex > subunit delta (2)
